MapMan bin: Protein modification > phosphorylation > protein serine/threonine phosphatase superfamily > PPM/PP2C Mn/Mg-dependent phosphatase families > clade F phosphatase
Species: Vanilla planifolia
Database: MapMan bin assignment (PLAZA 5.0)
Identifier: 18.4.25.2.6
Parent bin: Protein modification > phosphorylation > protein serine/threonine phosphatase superfamily > PPM/PP2C Mn/Mg-dependent phosphatase families

Genes assigned to this bin (9):
- HPP92_018435
- HPP92_005206
- HPP92_000829
- HPP92_003069
- HPP92_021888
- HPP92_017399
- HPP92_015830
- HPP92_001595
- HPP92_004064
